IMP biosynthesis via de novo pathway in Natronorubrum halalkaliphilum

Class: Purine metabolism. Proteins placed by automatic annotation (unreviewed entries).

Sub-pathway: 5-amino-1-(5-phospho-D-ribosyl)imidazole from N(2)-formyl-N(1)-(5-phospho-D-ribosyl)glycinamide
Step 1 of 2: phosphoribosylformylglycinamidine synthase (EC 6.3.5.3). Genes: purL (GS429_09710, A0A6B0VNF4), purS (GS429_16215, A0A6B0VQW6)
  N(2)-formyl-N(1)-(5-phospho-beta-D-ribosyl)glycinamide + L-glutamine + ATP + H2O = 2-formamido-N(1)-(5-O-phospho-beta-D-ribosyl)acetamidine + L-glutamate + ADP + phosphate + H(+) [RHEA:17129]
Step 1 of 2: phosphoribosylformylglycinamidine synthase (EC 6.3.5.3); glutaminase (EC 3.5.1.2). Genes: purQ (GS429_16210, A0A6B0VS22)
  N(2)-formyl-N(1)-(5-phospho-beta-D-ribosyl)glycinamide + L-glutamine + ATP + H2O = 2-formamido-N(1)-(5-O-phospho-beta-D-ribosyl)acetamidine + L-glutamate + ADP + phosphate + H(+) [RHEA:17129]
  L-glutamine + H2O = L-glutamate + NH4(+) [RHEA:15889]
Step 2 of 2: phosphoribosylformylglycinamidine cyclo-ligase (EC 6.3.3.1). Genes: purM (GS429_09330, A0A6B0VL14)
  2-formamido-N(1)-(5-O-phospho-beta-D-ribosyl)acetamidine + ATP = 5-amino-1-(5-phospho-beta-D-ribosyl)imidazole + ADP + phosphate + H(+) [RHEA:23032]

Sub-pathway: 5-amino-1-(5-phospho-D-ribosyl)imidazole-4-carboxylate from 5-amino-1-(5-phospho-D-ribosyl)imidazole (N5-CAIR route)
Step 1 of 2: 5-(carboxyamino)imidazole ribonucleotide synthase (EC 6.3.4.18). Genes: purK (GS429_18945, A0A6B0VRX7)
  5-amino-1-(5-phospho-beta-D-ribosyl)imidazole + hydrogencarbonate + ATP = 5-carboxyamino-1-(5-phospho-D-ribosyl)imidazole + ADP + phosphate + 2 H(+) [RHEA:19317]
Step 2 of 2: 5-(carboxyamino)imidazole ribonucleotide mutase (EC 5.4.99.18). Genes: purE (GS429_18940, A0A6B0VRP0)
  5-carboxyamino-1-(5-phospho-D-ribosyl)imidazole + H(+) = 5-amino-1-(5-phospho-D-ribosyl)imidazole-4-carboxylate [RHEA:13193]

Sub-pathway: 5-amino-1-(5-phospho-D-ribosyl)imidazole-4-carboxamide from 5-amino-1-(5-phospho-D-ribosyl)imidazole-4-carboxylate
Step 1 of 2: phosphoribosylaminoimidazolesuccinocarboxamide synthase (EC 6.3.2.6). Genes: purC (GS429_16270, A0A6B0VQ36)
  5-amino-1-(5-phospho-D-ribosyl)imidazole-4-carboxylate + L-aspartate + ATP = (2S)-2-[5-amino-1-(5-phospho-beta-D-ribosyl)imidazole-4-carboxamido]succinate + ADP + phosphate + 2 H(+) [RHEA:22628]
Step 2 of 2: adenylosuccinate lyase (EC 4.3.2.2). Genes: purB (GS429_15610, A0A6B0VQ73)
  (2S)-2-[5-amino-1-(5-phospho-beta-D-ribosyl)imidazole-4-carboxamido]succinate = 5-amino-1-(5-phospho-beta-D-ribosyl)imidazole-4-carboxamide + fumarate [RHEA:23920]
  N(6)-(1,2-dicarboxyethyl)-AMP = fumarate + AMP [RHEA:16853]

Sub-pathway: IMP from 5-formamido-1-(5-phospho-D-ribosyl)imidazole-4-carboxamide
Step 1 of 1: IMP cyclohydrolase (EC 3.5.4.10). Genes: purO (GS429_05690, A0A6B0VJ55)
  IMP + H2O = 5-formamido-1-(5-phospho-D-ribosyl)imidazole-4-carboxamide [RHEA:18445]

Sub-pathway: N(1)-(5-phospho-D-ribosyl)glycinamide from 5-phospho-alpha-D-ribose 1-diphosphate
Step 1 of 2: amidophosphoribosyltransferase (EC 2.4.2.14). Genes: purF (GS429_03665, A0A6B0VHZ3)
  5-phospho-beta-D-ribosylamine + L-glutamate + diphosphate = 5-phospho-alpha-D-ribose 1-diphosphate + L-glutamine + H2O [RHEA:14905]
Step 2 of 2: phosphoribosylamine--glycine ligase (EC 6.3.4.13). Genes: purD (GS429_19730, A0A6B0VS27)
  5-phospho-beta-D-ribosylamine + glycine + ATP = N(1)-(5-phospho-beta-D-ribosyl)glycinamide + ADP + phosphate + H(+) [RHEA:17453]
